Tetrahydrofolate interconversion in Magnaporthiopsis poae ATCC 64411

Class: One-carbon metabolism. Proteins placed by automatic annotation (unreviewed entries).

Member: glycine hydroxymethyltransferase (EC 2.1.2.1). Genes: MAPG_02742 (A0A0C4DS66), MAPG_04070 (A0A0C4DVQ9)
  (6R)-5,10-methylene-5,6,7,8-tetrahydrofolate + glycine + H2O = (6S)-5,6,7,8-tetrahydrofolate + L-serine [RHEA:15481]
Other members. Genes: MAPG_01734 (A0A0C4DPG9), MAPG_07379 (A0A0C4E4I5), MAPG_11099 (A0A0C4EEC8)
